Pyridoxine 5'-phosphate biosynthesis in Rhabdobacter roseus

Class: Cofactor biosynthesis. Proteins placed by automatic annotation (unreviewed entries).

Sub-pathway: pyridoxine 5'-phosphate from D-erythrose 4-phosphate
Step 5 of 5: pyridoxine 5'-phosphate synthase (EC 2.6.99.2). Genes: pdxJ (HNQ92_003579, A0A840TV17)
  3-amino-2-oxopropyl phosphate + 1-deoxy-D-xylulose 5-phosphate = pyridoxine 5'-phosphate + phosphate + 2 H2O + H(+) [RHEA:15265]
